Phosphatidylglycerol biosynthesis in Pseudomonas chlororaphis

Class: Phospholipid metabolism. Proteins placed by automatic annotation (unreviewed entries).

Sub-pathway: phosphatidylglycerol from CDP-diacylglycerol
Step 2 of 2: phosphatidylglycerophosphatase (EC 3.1.3.27). Genes: VM99_08620 (A0A0G3GF17)
  a 1,2-diacyl-sn-glycero-3-phospho-(1'-sn-glycero-3'-phosphate) + H2O = a 1,2-diacyl-sn-glycero-3-phospho-(1'-sn-glycerol) + phosphate [RHEA:33751]
